Longevity regulating pathway - multiple species - Bombus impatiens (common eastern bumble bee)
KEGG pathway bim04213
Organism: Bombus impatiens (common eastern bumble bee) (Eukaryotes > Animals > Insects > Hymenoptera)
Projected from a reference pathway through KEGG orthologs, so not all of it need apply to this organism.
Class: Organismal Systems > Aging

Interactions and regulation (reference wiring, genes placed by orthology):
  112211977 [INS] activates InR-2/100744431 [INSR].
  InR-2/100744431 [INSR] activates chico.
  chico activates Pi3K92E/Pi3K21B.
  Pi3K92E/Pi3K21B activates Phosphatidylinositol-3,4,5-trisphosphate.
  Phosphatidylinositol-3,4,5-trisphosphate activates Akt.
  Akt activates Adcy2 group (Adcy2, Ac3, Adcy8, Ac13E, 100747315 [ADCY5]).
  Akt inhibits foxo by phosphorylation.
  Akt activates Tor/raptor/PRAS40 by phosphorylation.
  Akt indirectly activates AMPKalpha/alc.
  Adcy2 group activates 3',5'-Cyclic AMP.
  3',5'-Cyclic AMP activates Pka-C1/105682024 [PKA].
  Pka-C1/105682024 [PKA] inhibits foxo by phosphorylation.
  foxo induces expression of Sod2, Cat and Atg5.
  AMPKalpha/alc inhibits Tor/raptor/PRAS40.
  Tor/raptor/PRAS40 activates 100742655 [RPS6KB]/100749622 [RPS6KB] by phosphorylation.
  Ras85D activates Pi3K92E/Pi3K21B.
  Akt activates Tor/raptor by phosphorylation.
  foxo induces expression of Sod2/Sod1/100744846 [SOD1] and Hsc70-4 group (Hsc70-4, 100744644 [HSPA1_6_8], 100747388 [HSPA1_6_8], 100741477 [CRYAB], 100741595 [CRYAB], 100741712 [CRYAB], 100742443 [CRYAB], 100746747 [CRYAB], 105682143 [CRYAB]).
  Tor/raptor activates 100742655 [RPS6KB]/100749622 [RPS6KB] by phosphorylation.
  Tor/raptor inhibits Thor.
  Thor induces expression of Sod2/Sod1/100744846 [SOD1] and Hsc70-4 group.
  Sirt1 activates foxo.
  AMPKalpha/alc inhibits Tor/raptor.
  HDAC1 indirectly inhibits Sirt1.
  InR-2/100744431 [INSR] activates Pi3K92E.
  chico activates Pi3K92E.
  Pi3K92E activates Phosphatidylinositol-3,4,5-trisphosphate.
  100742655 [RPS6KB]/100749622 [RPS6KB] inhibits 100745159 [FOXA2].
  100745159 [FOXA2] induces expression of Sod2 and Cat.
  Ras85D activates ACXD.
  ACXD activates 3',5'-Cyclic AMP.

Genes:
  112211977: LIRP-like [K04526]
  100744431: insulin-like peptide receptor isoform X1 [K04527; EC 2.7.10.1]
  InR-2 (100748223): insulin-like peptide receptor isoform X1 [K04527; EC 2.7.10.1]
  105680848: insulin-like growth factor I, juvenile form [K05459]
  chico (100742603): insulin receptor substrate 1-B isoform X3 [K16172]
  Ras85D (100748827): ras-like protein 1 [K07827]
  Pi3K92E (100748255): phosphatidylinositol 4,5-bisphosphate 3-kinase catalytic subunit delta isoform [K00922; EC 2.7.1.153]
  Pi3K21B (100743083): uncharacterized protein LOC100743083 isoform X1 [K02649]
  Akt (100748042): RAC serine/threonine-protein kinase [K04456; EC 2.7.11.1]
  Adcy2 (100745521): adenylate cyclase type 2 isoform X1 [K08042; EC 4.6.1.1]
  Ac3 (100743487): adenylate cyclase type 3 [K08043; EC 4.6.1.1]
  100747315: adenylate cyclase type 6 isoform X1 [K08045; EC 4.6.1.1]
  Adcy8 (100741339): adenylate cyclase type 8 isoform X1 [K08048; EC 4.6.1.1]
  Ac13E (100746561): adenylate cyclase type 9 isoform X1 [K08049; EC 4.6.1.1]
  Pka-C1 (100746977): cAMP-dependent protein kinase catalytic subunit [K04345; EC 2.7.11.11]
  105682024: cAMP-dependent protein kinase catalytic subunit-like [K04345; EC 2.7.11.11]
  foxo (100745007): forkhead box protein O isoform X1 [K09408]
  Sod2 (100748913): superoxide dismutase [Mn], mitochondrial [K04564; EC 1.15.1.1]
  Cat (100744315): catalase isoform X1 [K03781; EC 1.11.1.6]
  Atg5 (100749960): autophagy protein 5 [K08339]
  AMPKalpha (100744469): 5'-AMP-activated protein kinase catalytic subunit alpha-2 [K07198; EC 2.7.11.31]
  alc (100740818): 5'-AMP-activated protein kinase subunit beta-1 [K07199]
  Tor (100749875): serine/threonine-protein kinase mTOR [K07203; EC 2.7.11.1]
  raptor (100747046): regulatory-associated protein of mTOR isoform X3 [K07204]
  PRAS40 (100746742): uncharacterized protein LOC100746742 [K16184]
  100742655: ribosomal protein S6 kinase beta-1 isoform X1 [K04688; EC 2.7.11.1]
  100749622: ribosomal protein S6 kinase beta-1 [K04688; EC 2.7.11.1]
  Sirt1 (100750085): NAD-dependent protein deacetylase sirtuin-1 isoform X1 [K11411; EC 2.3.1.286]
  Sod1 (100741261): superoxide dismutase [Cu-Zn] [K04565; EC 1.15.1.1]
  100744846: superoxide dismutase [Cu-Zn], chloroplastic [K04565; EC 1.15.1.1]
  Thor (100746587): eukaryotic translation initiation factor 4E-binding protein 2 [K18644]
  Hsc70-4 (100742816): heat shock 70 kDa protein cognate 4 [K03283]
  100744644: heat shock 70 kDa protein cognate 4-like isoform X1 [K03283]
  100747388: LOW QUALITY PROTEIN: heat shock 70 kDa protein cognate 4 [K03283]
  100741477: protein lethal(2)essential for life [K09542]
  100741595: protein lethal(2)essential for life [K09542]
  100741712: protein lethal(2)essential for life-like [K09542]
  100742443: protein lethal(2)essential for life [K09542]
  100746747: protein lethal(2)essential for life [K09542]
  105682143: protein lethal(2)essential for life [K09542]
  HDAC1 (100748118): histone deacetylase Rpd3 [K06067; EC 3.5.1.98]
  100745159: LOW QUALITY PROTEIN: silk gland factor 1 [K08035]
  ACXD (100740483): adenylate cyclase type 2 isoform X1 [K01768; EC 4.6.1.1]
  100742817: caseinolytic peptidase B protein homolog [K03695]
  SNF4Agamma (100750102): uncharacterized protein LOC100750102
